L-cysteine biosynthesis in Apolygus lucorum

Class: Amino-acid biosynthesis. Proteins placed by automatic annotation (unreviewed entries).

Sub-pathway: L-cysteine from L-homocysteine and L-serine
Step 1 of 2: cystathionine beta-synthase (EC 4.2.1.22). Genes: GE061_008895 (A0A6A4JZU6)
  L-homocysteine + L-serine = L,L-cystathionine + H2O [RHEA:10112]
